Complex: Predicted complex APEX1-API5-CALD1-CORO1B and others
Organism: Homo sapiens
Complex Portal accession: CPX-18336

Components:
- RALA (Ras-related protein Ral-A, UniProt P11233)
- APEX1 (DNA repair nuclease/redox regulator APEX1, UniProt P27695)
- MAP4 (Microtubule-associated protein 4, UniProt P27816)
- DAPK1 (Death-associated protein kinase 1, UniProt P53355)
- CALD1 (Caldesmon, UniProt Q05682)
- TJP1 (Tight junction protein 1, UniProt Q07157)
- PICALM (Phosphatidylinositol-binding clathrin assembly protein, UniProt Q13492)
- CTTN (Src substrate cortactin, UniProt Q14247)
- MYLK (Myosin light chain kinase, smooth muscle, UniProt Q15746)
- UBAP2 (Ubiquitin-associated protein 2, UniProt Q5T6F2)
- EFHD2 (EF-hand domain-containing protein D2, UniProt Q96C19)
- CORO1B (Coronin-1B, UniProt Q9BR76)
- API5 (Apoptosis inhibitor 5, UniProt Q9BZZ5)
- TJP2 (Tight junction protein 2, UniProt Q9UDY2)

hu.MAP: huMAP3_10673.1
Evidence: machine learning method evidence used in automatic assertion (ECO:0008004)